1-deoxy-D-xylulose 5-phosphate biosynthesis in Pedococcus dokdonensis

Class: Metabolic intermediate biosynthesis. Proteins placed by automatic annotation (unreviewed entries).

Sub-pathway: 1-deoxy-D-xylulose 5-phosphate from D-glyceraldehyde 3-phosphate and pyruvate
Step 1 of 1: 1-deoxy-D-xylulose-5-phosphate synthase (EC 2.2.1.7). Genes: dxs (SAMN04489867_0825, A0A1H0N4W1)
  D-glyceraldehyde 3-phosphate + pyruvate + H(+) = 1-deoxy-D-xylulose 5-phosphate + CO2 [RHEA:12605]
